IMP biosynthesis via de novo pathway in Limosilactobacillus frumenti DSM 13145

Class: Purine metabolism. Proteins placed by automatic annotation (unreviewed entries).

Sub-pathway: IMP from 5-formamido-1-(5-phospho-D-ribosyl)imidazole-4-carboxamide
Step 1 of 1: IMP cyclohydrolase (EC 3.5.4.10); phosphoribosylaminoimidazolecarboxamide formyltransferase (EC 2.1.2.3). Genes: purH (FD27_GL000678, A0A0R1P5S6)
  IMP + H2O = 5-formamido-1-(5-phospho-D-ribosyl)imidazole-4-carboxamide [RHEA:18445]
  (6R)-10-formyltetrahydrofolate + 5-amino-1-(5-phospho-beta-D-ribosyl)imidazole-4-carboxamide = 5-formamido-1-(5-phospho-D-ribosyl)imidazole-4-carboxamide + (6S)-5,6,7,8-tetrahydrofolate [RHEA:22192]

Sub-pathway: N(1)-(5-phospho-D-ribosyl)glycinamide from 5-phospho-alpha-D-ribose 1-diphosphate
Step 1 of 2: amidophosphoribosyltransferase (EC 2.4.2.14). Genes: purF (FD27_GL000675, A0A0R1PGI1)
  5-phospho-beta-D-ribosylamine + L-glutamate + diphosphate = 5-phospho-alpha-D-ribose 1-diphosphate + L-glutamine + H2O [RHEA:14905]
Step 2 of 2: phosphoribosylamine--glycine ligase (EC 6.3.4.13). Genes: purD (FD27_GL000679, A0A0R1P6B1)
  5-phospho-beta-D-ribosylamine + glycine + ATP = N(1)-(5-phospho-beta-D-ribosyl)glycinamide + ADP + phosphate + H(+) [RHEA:17453]

Sub-pathway: N(2)-formyl-N(1)-(5-phospho-D-ribosyl)glycinamide from N(1)-(5-phospho-D-ribosyl)glycinamide (10-formyl THF route)
Step 1 of 1: phosphoribosylglycinamide formyltransferase 1 (EC 2.1.2.2). Genes: purN (FD27_GL000677, A0A0R1P5R0)
  N(1)-(5-phospho-beta-D-ribosyl)glycinamide + (6R)-10-formyltetrahydrofolate = N(2)-formyl-N(1)-(5-phospho-beta-D-ribosyl)glycinamide + (6S)-5,6,7,8-tetrahydrofolate + H(+) [RHEA:15053]

Sub-pathway: 5-amino-1-(5-phospho-D-ribosyl)imidazole from N(2)-formyl-N(1)-(5-phospho-D-ribosyl)glycinamide
Step 1 of 2: phosphoribosylformylglycinamidine synthase (EC 6.3.5.3). Genes: purL (FD27_GL000674, A0A0R1PE29), purS (FD27_GL000672, A0A0R1PHD6)
  N(2)-formyl-N(1)-(5-phospho-beta-D-ribosyl)glycinamide + L-glutamine + ATP + H2O = 2-formamido-N(1)-(5-O-phospho-beta-D-ribosyl)acetamidine + L-glutamate + ADP + phosphate + H(+) [RHEA:17129]
Step 1 of 2: phosphoribosylformylglycinamidine synthase (EC 6.3.5.3); glutaminase (EC 3.5.1.2). Genes: purQ (FD27_GL000673, A0A0R1P713)
  N(2)-formyl-N(1)-(5-phospho-beta-D-ribosyl)glycinamide + L-glutamine + ATP + H2O = 2-formamido-N(1)-(5-O-phospho-beta-D-ribosyl)acetamidine + L-glutamate + ADP + phosphate + H(+) [RHEA:17129]
  L-glutamine + H2O = L-glutamate + NH4(+) [RHEA:15889]
Step 2 of 2: phosphoribosylformylglycinamidine cyclo-ligase (EC 6.3.3.1). Genes: purM (FD27_GL000676, A0A0R1P6S4)
  2-formamido-N(1)-(5-O-phospho-beta-D-ribosyl)acetamidine + ATP = 5-amino-1-(5-phospho-beta-D-ribosyl)imidazole + ADP + phosphate + H(+) [RHEA:23032]

Sub-pathway: 5-amino-1-(5-phospho-D-ribosyl)imidazole-4-carboxylate from 5-amino-1-(5-phospho-D-ribosyl)imidazole (N5-CAIR route)
Step 1 of 2: 5-(carboxyamino)imidazole ribonucleotide synthase (EC 6.3.4.18). Genes: purK (FD27_GL000664, A0A0R1P5S8)
  5-amino-1-(5-phospho-beta-D-ribosyl)imidazole + hydrogencarbonate + ATP = 5-carboxyamino-1-(5-phospho-D-ribosyl)imidazole + ADP + phosphate + 2 H(+) [RHEA:19317]
Step 2 of 2: 5-(carboxyamino)imidazole ribonucleotide mutase (EC 5.4.99.18). Genes: purE (FD27_GL000663, A0A0R1P5S2)
  5-carboxyamino-1-(5-phospho-D-ribosyl)imidazole + H(+) = 5-amino-1-(5-phospho-D-ribosyl)imidazole-4-carboxylate [RHEA:13193]

Sub-pathway: 5-amino-1-(5-phospho-D-ribosyl)imidazole-4-carboxamide from 5-amino-1-(5-phospho-D-ribosyl)imidazole-4-carboxylate
Step 1 of 2: phosphoribosylaminoimidazolesuccinocarboxamide synthase (EC 6.3.2.6). Genes: purC (FD27_GL000671, A0A0R1P5R8)
  5-amino-1-(5-phospho-D-ribosyl)imidazole-4-carboxylate + L-aspartate + ATP = (2S)-2-[5-amino-1-(5-phospho-beta-D-ribosyl)imidazole-4-carboxamido]succinate + ADP + phosphate + 2 H(+) [RHEA:22628]
Step 2 of 2: adenylosuccinate lyase (EC 4.3.2.2). Genes: FD27_GL000665 (A0A0R1PCP7)
  N(6)-(1,2-dicarboxyethyl)-AMP = fumarate + AMP [RHEA:16853]
  (2S)-2-[5-amino-1-(5-phospho-beta-D-ribosyl)imidazole-4-carboxamido]succinate = 5-amino-1-(5-phospho-beta-D-ribosyl)imidazole-4-carboxamide + fumarate [RHEA:23920]
